Fatty acids biosynthesis in Bacillus cereus ATCC 14579

Genome GCF_000007825.1 (Bacilli); 15 of 15 orthologous groups present.

- AccA, Acetyl-CoA carboxylase alpha subunit (COG0825; EC 6.4.1.2): BC_RS22965 (WP_000818803.1, 324 aa)
- AccB, Biotin carboxyl carrier protein (COG0511): BC_RS20885 (WP_000472859.1, 162 aa)
- AccC, Biotin carboxylase (COG0439; EC 6.3.4.14): BC_RS15980 (WP_000278930.1, 420 aa), BC_RS26285 (WP_000747555.1, 371 aa)
- AccD, Acetyl-CoA carboxylase beta subunit (COG0777; EC 6.4.1.2): BC_RS22970 (WP_000942856.1, 289 aa)
- FabD, Malonyl CoA-acyl carrier protein transacylase (COG0331; EC 2.3.1.39): BC_RS19195 (WP_000515899.1, 314 aa)
- FabH, 3-oxoacyl-[acyl-carrier-protein] synthase III (COG0332; EC 2.3.1.41;EC 2.3.1.180): BC_RS05865 (WP_001100547.1, 310 aa), BC_RS08775 (WP_000555762.1, 327 aa)
- FabG, 3-oxoacyl-[acyl-carrier-protein] reductase (COG1028; EC 1.1.1.100): BC_RS00995 (WP_033684235.1, 258 aa), BC_RS03880 (WP_001136261.1, 288 aa), BC_RS05315 (WP_001208947.1, 248 aa), BC_RS06565 (WP_000250407.1, 247 aa), BC_RS11425 (WP_000823061.1, 235 aa), BC_RS11545 (WP_001048437.1, 261 aa), BC_RS12585 (WP_000029108.1, 238 aa), BC_RS15870 (WP_000792651.1, 254 aa), BC_RS16615 (WP_000716965.1, 252 aa), BC_RS16880 (WP_000551096.1, 264 aa), BC_RS17250 (WP_000768018.1, 247 aa), BC_RS17685 (WP_001271070.1, 249 aa), BC_RS17725 (WP_000395038.1, 246 aa), BC_RS18870 (WP_000759609.1, 237 aa), BC_RS19190 (WP_000911773.1, 246 aa), BC_RS19905 (WP_000660913.1, 254 aa), BC_RS20035 (WP_000218413.1, 169 aa), BC_RS23080 (WP_002024902.1, 263 aa), BC_RS23520 (WP_000286674.1, 261 aa), BC_RS25335 (WP_001084626.1, 256 aa)
- FabA, 3-hydroxymyristoyl/3-hydroxydecanoyl-[acyl carrier protein] dehydratase (COG0764; EC 4.2.1.59): BC_RS14485 (WP_000547649.1, 132 aa), BC_RS26325 (WP_000931959.1, 144 aa)
- FabI, Enoyl-[acyl-carrier-protein] reductase (COG0623; EC 1.3.1.9): BC_RS06075 (WP_000421886.1, 256 aa)
- FabB, 3-oxoacyl-[acyl-carrier-protein] synthase (COG0304; EC 2.3.1.41): BC_RS05870 (WP_000412656.1, 412 aa)
- PaaJ, Acetyl-CoA acetyltransferase (COG0183; EC 2.3.1.9): BC_RS18085 (WP_001078007.1, 363 aa), BC_RS20070 (WP_000552081.1, 391 aa), BC_RS24945 (WP_001206324.1, 390 aa), BC_RS26655 (WP_002195957.1, 427 aa)
- FadB, 3-hydroxyacyl-CoA dehydrogenase (COG1250; EC 1.1.1.35): BC_RS24950 (WP_000486377.1, 793 aa)
- CaiD, Enoyl-CoA hydratase/carnithine racemase (COG1024; EC 4.2.1.17;EC 4.2.1.149): BC_RS04500 (WP_002195190.1, 270 aa), BC_RS11500 (WP_000139775.1, 351 aa), BC_RS12445 (WP_000939818.1, 262 aa), BC_RS22585 (WP_011110402.1, 258 aa), BC_RS24950 (WP_000486377.1, 793 aa)
- CaiA, Acyl-CoA dehydrogenase (COG1960; EC 1.3.99.-): BC_RS11480 (WP_000415995.1, 569 aa), BC_RS24940 (WP_002025016.1, 600 aa), BC_RS26640 (WP_000545544.1, 379 aa), BC_RS26645 (WP_001011162.1, 376 aa)
- AcpP, Acyl carrier protein (COG0236): BC_RS12275 (WP_000503026.1, 2156 aa), BC_RS19185 (WP_000786062.1, 77 aa)
